(R)-pantothenate biosynthesis in Steroidobacter denitrificans

Class: Cofactor biosynthesis. Proteins placed by automatic annotation (unreviewed entries).

Sub-pathway: (R)-pantoate from 3-methyl-2-oxobutanoate
Step 2 of 2: 2-dehydropantoate 2-reductase (EC 1.1.1.169). Genes: ACG33_02230 (A0A127F6C8)
  (R)-pantoate + NADP(+) = 2-dehydropantoate + NADPH + H(+) [RHEA:16233]

Sub-pathway: beta-alanine from L-aspartate
Step 1 of 1: aspartate 1-decarboxylase (EC 4.1.1.11). Genes: panD (ACG33_14845, A0A127FEG2)
  L-aspartate + H(+) = beta-alanine + CO2 [RHEA:19497]

Sub-pathway: (R)-pantothenate from (R)-pantoate and beta-alanine
Step 1 of 1: pantoate--beta-alanine ligase (AMP-forming) (EC 6.3.2.1). Genes: panC (ACG33_04335, A0A127F7C6)
  (R)-pantoate + beta-alanine + ATP = (R)-pantothenate + AMP + diphosphate + H(+) [RHEA:10912]
